53378.3 (emmamglass/ProbioticsAndWomensHealth): Streptomycin biosynthesis
Organism: Mycobacterium paraffinicum
9 reactions and 17 genes.
The model file names no subsystems; reactions are grouped by the subsystem or pathway that their identifiers have in BiGG, VMH, KEGG or MetaCyc, so a group may be only a fragment of its pathway.
Identifiers like xyl:ET495_09035 are KEGG genes, often of other species, which seem to stand in for this genome's matching genes.

1. Dttp:Alpha-D-Glucose-1-Phosphate Thymidylyltransferase (rxn33715_c), EC 2.7.7.24
   TTP + Glucose-1-phosphate <=> PPi + dTDPglucose  (cytosol)
   Genes: xyl:ET495_09035 or mpa:MAP_3828

2. Dtdp-Glucose 4,6-Dehydratase (rxn33182_c), EC 4.2.1.46
   dTDPglucose => H2O + dTDP-4-oxo-6-deoxy-D-glucose  (cytosol)
   Genes: mpa:MAP_4225c or hma:rrnAC2178 or mav:MAV_4084

3. dTDP-4-dehydro-6-deoxy-D-glucose 3,5-epimerase (rxn02000_c), EC 5.1.3.13
   dTDP-4-oxo-6-deoxy-D-glucose <=> dTDP-4-oxo-L-rhamnose  (cytosol)
   Genes: mmal:CKJ54_20500 or mshg:MSG_04016

4. Dtdp-4-Dehydrorhamnose Reductase (rxn32259_c), EC 1.1.1.133
   NADPH + H+ + dTDP-4-oxo-L-rhamnose <=> dTDP-rhamnose + NADP  (cytosol)
   Genes: cet:B8281_08900 or mmal:CKJ54_19505 or mil:ML5_2418

5. Hexokinase (rxn34232_c), EC 2.7.1.1, 2.7.1.2
   ATP + D-Glucose <=> D-glucose-6-phosphate + ADP + H+  (cytosol)
   Genes: thep:DYI95_002285 or mfj:MFLOJ_26130

6. 1D-myo-inositol-3-phosphate lyase (isomerizing) (rxn38174_c), EC 5.5.1.4
   6-O-phosphonato-alpha-D-glucopyranose => Inositol 3-phosphate  (cytosol)
   Genes: mmal:CKJ54_00305

7. Myo-Inositol-1(Or 4)-Monophosphatase (rxn28001_c), EC 3.1.3.25
   Inositol 3-phosphate + H2O => Phosphate + L-Inositol  (cytosol)
   Genes: mit:OCO_30240 or mmal:CKJ54_16005

8. myo-Inositol:NAD+ 2-oxidoreductase (rxn00879_c), EC 1.1.1.18
   L-Inositol + NAD <=> 2-Inosose + NADH + H+  (cytosol)
   Genes: labr:CHH27_23785

9. ATP:streptomycin 6-phosphotransferase (rxn01593_c), EC 2.7.1.72
   Streptomycin + ATP <=> Streptomycin 6-phosphate + ADP + H+  (cytosol)
   Genes: fre:Franean1_3590